Base excision repair - Candidatus Nitrotoga sp. AM1P
KEGG pathway nim03410
Organism: Candidatus Nitrotoga sp. AM1P (Prokaryotes > Bacteria > Betaproteobacteria > Nitrotoga)
Derived from the reference map by orthology, which does not show that the pathway is active here.
Class: Genetic Information Processing > Replication and repair

[Genes]
nth (W01_08400): endonuclease III [K10773; EC 3.2.2.-, 4.2.99.18]
mutY (W01_21700): A/G-specific adenine glycosylase [K03575; EC 3.2.2.31]
mutM (W01_22930): formamidopyrimidine-DNA glycosylase [K10563; EC 3.2.2.23, 4.2.99.18]
W01_01320: DNA-3-methyladenine glycosylase [K01247; EC 3.2.2.21]
W01_24810: hypothetical protein [K01247; EC 3.2.2.21]
W01_00140: uracil-DNA glycosylase [K21929; EC 3.2.2.27]
W01_25340: hypothetical protein [K21929; EC 3.2.2.27]
W01_13200: exodeoxyribonuclease III [K01142; EC 3.1.11.2]
xth-1 (W01_16920): exodeoxyribonuclease III [K01142; EC 3.1.11.2]
polA (W01_17140): DNA polymerase I [K02335; EC 2.7.7.7]
recJ (W01_06210): single-stranded-DNA-specific exonuclease [K07462; EC 3.1.-.-]
ligA (W01_05980): DNA ligase [K01972; EC 6.5.1.2]
